A KEGG organism pathway
Organism: Campylobacter armoricus (Prokaryotes > Bacteria > Campylobacterota > Campylobacter)
Derived from the reference map by orthology, which does not show that the pathway is active here.

Reactions:
* Propanoyl phosphate <=> Propanoyl-CoA. Propanoyl-CoA + Orthophosphate <=> Propanoyl phosphate + CoA (R00921, EC 2.3.1.8). Catalysed by phosphate acetyltransferase: pta (CARM_0704).
* Propanoate <=> Propanoyl phosphate. ATP + Propanoate <=> ADP + Propanoyl phosphate (R01353, EC 2.7.2.1). Catalysed by acetate kinase: ackA (CARM_0705).
* Acetyl-CoA => Malonyl-CoA. ATP + Acetyl-CoA + HCO3- <=> ADP + Orthophosphate + Malonyl-CoA (R00742, EC 6.4.1.2). Catalysed by acetyl-CoA carboxylase, biotin carboxylase subunit: accC (CARM_1331); acetyl-CoA carboxylase carboxyl transferase subunit alpha: accA (CARM_0264); acetyl-CoA carboxylase carboxyl transferase subunit beta: accD (CARM_0183); acetyl-CoA carboxylase biotin carboxyl carrier protein: accB (CARM_1332).

This pathway is Propanoate metabolism - Campylobacter armoricus.
KEGG pathway carm00640
Class: Metabolism > Carbohydrate metabolism
